nitric oxide biosynthesis I (plants) in Paragemmobacter aquarius
Subsystem of Gemmobacter-aquarius (paromita98/RECONSTRUCTION-OF-GENOME-SCALE-METABOLIC-MODEL), a genome-scale metabolic model of Paragemmobacter aquarius. It holds 4 reactions.

1. L-Arginine,NADPH:oxygen oxidoreductase (nitric-oxide-forming), EC 1.14.13.39
   3 O2 + NADPH + 2 L-Arginine → 2 H2O + H+ + NADP + 2 Citrulline + 2 NO  (cytosol)

2. L-Arginine,NADPH:oxygen oxidoreductase (N-(omega)-hydroxyarginine-forming), EC 1.14.13.39
   H+ + O2 + NADPH + L-Arginine → H2O + NADP + N-(omega)-Hydroxyarginine  (cytosol)

3. N-(omega)-Hydroxyarginine,NADPH:oxygen oxidoreductase, EC 1.14.13.39
   2 O2 + NADPH + 2 N-(omega)-Hydroxyarginine → 2 H2O + H+ + NADP + 2 Citrulline + 2 NO  (cytosol)

4. L-Arginine,NADPH:oxygen oxidoreductase (nitric-oxide-forming), EC 1.14.13.39
   H+ + 4 O2 + 3 NADPH + 2 L-Arginine → 4 H2O + 3 NADP + 2 Citrulline + 2 NO  (cytosol)